Organism: Pseudescherichia vulneris NBRC 102420. Proteins placed by automatic annotation (unreviewed entries).

Sub-pathway: L-seryl-tRNA(Sec) from L-serine and tRNA(Sec)
Step 1 of 1: serine--tRNA ligase (EC 6.1.1.11). Genes: serS (EV102420_14_00380, A0A090V6Y7)
  tRNA(Ser) + L-serine + ATP = L-seryl-tRNA(Ser) + AMP + diphosphate + H(+) [RHEA:12292]
  tRNA(Sec) + L-serine + ATP = L-seryl-tRNA(Sec) + AMP + diphosphate + H(+) [RHEA:42580]

Sub-pathway: selenocysteinyl-tRNA(Sec) from L-seryl-tRNA(Sec) (bacterial route)
Step 1 of 1: L-seryl-tRNA(Sec) selenium transferase (EC 2.9.1.1). Genes: selA (EV102420_22_00140, A0A090V6D5)
  L-seryl-tRNA(Sec) + selenophosphate + H(+) = L-selenocysteinyl-tRNA(Sec) + phosphate [RHEA:22728]

Pathway: selenocysteinyl-tRNA(Sec) biosynthesis (aminoacyl-trna biosynthesis) in Pseudescherichia vulneris NBRC 102420.
